Phenylalanine metabolism - Lysinibacillus agricola
KEGG pathway lagr00360
Organism: Lysinibacillus agricola (Prokaryotes > Bacteria > Bacilli > Lysinibacillus)
Genes are placed on KEGG's reference pathway by orthology. The organism may not use every step.
Class: Metabolism > Amino acid metabolism

[Reactions]
(3S)-3-Hydroxyadipyl-CoA => 3-Oxoadipyl-CoA. (3S)-3-Hydroxyadipyl-CoA + NAD+ <=> 3-Oxoadipyl-CoA + NADH + H+ (R06941, EC 1.1.1.157). Catalysed by 3-hydroxybutyryl-CoA dehydrogenase: FJQ98_03435.
Phenylpyruvate <=> L-Phenylalanine. L-Phenylalanine + 2-Oxoglutarate <=> Phenylpyruvate + L-Glutamate (R00694, EC 2.6.1.1, 2.6.1.9). Catalysed by aspartate aminotransferase: FJQ98_08955; histidinol-phosphate aminotransferase: FJQ98_08470.
D-Phenylalanine <=> Phenylpyruvate. D-Phenylalanine + 2-Oxoglutarate <=> Phenylpyruvate + D-Glutamate (R01582, EC 2.6.1.21). Catalysed by D-alanine transaminase: dat (FJQ98_22015).
Phenethylamine <=> Phenylacetaldehyde. Phenethylamine + Oxygen + H2O <=> Phenylacetaldehyde + Ammonia + Hydrogen peroxide (R02613, EC 1.4.3.21). Catalysed by primary-amine oxidase: FJQ98_10720.
